# Porphyrin metabolism - Sedimenticola thiotaurini
KEGG pathway seds00860
Organism: Sedimenticola thiotaurini (Prokaryotes > Bacteria > other Gammaproteobacteria > Sedimenticola)
Derived from the reference map by orthology, which does not show that the pathway is active here.
Class: Metabolism > Metabolism of cofactors and vitamins

## Heme biosynthesis, plants and bacteria, glutamate => heme (module M00121, complete in this genome)
1. L-Glutamate => L-Glutamyl-tRNA(Glu). tRNA(Glu) + L-Glutamate + ATP <=> L-Glutamyl-tRNA(Glu) + Diphosphate + AMP (R05578, EC 6.1.1.17). Catalysed by glutamyl-tRNA synthetase: AAY24_05120.
2. L-Glutamyl-tRNA(Glu) => (S)-4-Amino-5-oxopentanoate. L-Glutamyl-tRNA(Glu) + NADPH + H+ <=> (S)-4-Amino-5-oxopentanoate + tRNA(Glu) + NADP+ (R04109, EC 1.2.1.70). Catalysed by glutamyl-tRNA reductase: AAY24_14360.
3. (S)-4-Amino-5-oxopentanoate => 5-Aminolevulinate. 5-Aminolevulinate <=> (S)-4-Amino-5-oxopentanoate (R02272, EC 5.4.3.8). Catalysed by glutamate-1-semialdehyde 2,1-aminomutase: AAY24_11195.
4. 5-Aminolevulinate => Porphobilinogen. 2 5-Aminolevulinate <=> Porphobilinogen + 2 H2O (R00036, EC 4.2.1.24). Catalysed by porphobilinogen synthase: AAY24_12555.
5. Porphobilinogen => Hydroxymethylbilane. 4 Porphobilinogen + H2O <=> Hydroxymethylbilane + 4 Ammonia (R00084, EC 2.5.1.61). Catalysed by hydroxymethylbilane synthase: AAY24_12630.
6. Hydroxymethylbilane => Uroporphyrinogen III. Hydroxymethylbilane <=> Uroporphyrinogen III + H2O (R03165, EC 4.2.1.75). Catalysed by uroporphyrinogen-III synthase: AAY24_12625.
7. Uroporphyrinogen III => Coproporphyrinogen III. Uroporphyrinogen III <=> Coproporphyrinogen III + 4 CO2 (R03197, EC 4.1.1.37). Catalysed by uroporphyrinogen decarboxylase: hemE (AAY24_13405).
8. Coproporphyrinogen III => Protoporphyrinogen IX. Coproporphyrinogen III + Oxygen <=> Protoporphyrinogen IX + 2 CO2 + 2 H2O (R03220, EC 1.3.3.3). Catalysed by coproporphyrinogen III oxidase: AAY24_06870. Alternatively: Coproporphyrinogen III + 2 S-Adenosyl-L-methionine <=> Protoporphyrinogen IX + 2 CO2 + 2 L-Methionine + 2 5'-Deoxyadenosine (R06895, EC 1.3.98.3). Catalysed by oxygen-independent coproporphyrinogen III oxidase: AAY24_07600.
9. Protoporphyrinogen IX => Protoporphyrin. Protoporphyrinogen IX + 3 Acceptor <=> Protoporphyrin + 3 Reduced acceptor (R12605, EC 1.3.99.-). Catalysed by protoporphyrinogen IX oxidase: AAY24_11170.
10. Protoporphyrin => Heme. Protoporphyrin + Fe2+ <=> Heme + 2 H+ (R00310, EC 4.98.1.1). Catalysed by protoporphyrin/coproporphyrin ferrochelatase: hemH (AAY24_17795).

## Siroheme biosynthesis, glutamyl-tRNA => siroheme (module M00846, complete in this genome)
1. L-Glutamyl-tRNA(Glu) => (S)-4-Amino-5-oxopentanoate. Reaction R04109 (AAY24_14360), as in step 2 of module M00121.
2. (S)-4-Amino-5-oxopentanoate => 5-Aminolevulinate. Reaction R02272 (AAY24_11195), as in step 3 of module M00121.
3. 5-Aminolevulinate => Porphobilinogen. Reaction R00036 (AAY24_12555), as in step 4 of module M00121.
4. Porphobilinogen => Hydroxymethylbilane. Reaction R00084 (AAY24_12630), as in step 5 of module M00121.
5. Hydroxymethylbilane => Uroporphyrinogen III. Reaction R03165 (AAY24_12625), as in step 6 of module M00121.
6. Uroporphyrinogen III => Precorrin 2. 2 S-Adenosyl-L-methionine + Uroporphyrinogen III <=> 2 S-Adenosyl-L-homocysteine + Precorrin 2 (R03194, EC 2.1.1.107). Catalysed by uroporphyrin-III C-methyltransferase / precorrin-2 dehydrogenase / sirohydrochlorin ferrochelatase: AAY24_07400; uroporphyrin-III C-methyltransferase: AAY24_12620.
7. Precorrin 2 => Sirohydrochlorin. Precorrin 2 + NAD+ <=> Sirohydrochlorin + NADH + H+ (R03947, EC 1.3.1.76). Catalysed by uroporphyrin-III C-methyltransferase / precorrin-2 dehydrogenase / sirohydrochlorin ferrochelatase: AAY24_07400.
8. Sirohydrochlorin => Siroheme. Siroheme + 2 H+ <=> Fe2+ + Sirohydrochlorin (R02864, EC 4.99.1.4). Catalysed by uroporphyrin-III C-methyltransferase / precorrin-2 dehydrogenase / sirohydrochlorin ferrochelatase: AAY24_07400.

## Cobalamin biosynthesis, cobyrinate a,c-diamide => cobalamin (module M00122, partly present)
1. Cob(II)yrinate a,c diamide => Adenosyl cobyrinate a,c diamide. 2 ATP + 2 Cob(II)yrinate a,c diamide + [Reduced NADPH---hemoprotein reductase] <=> 2 Triphosphate + 2 Adenosyl cobyrinate a,c diamide + [Oxidized NADPH---hemoprotein reductase] (R12184, EC 2.5.1.17). Catalysed by cob(I)alamin adenosyltransferase: AAY24_15085; cob(I)alamin adenosyltransferase: AAY24_16795.
2. Adenosyl cobyrinate a,c diamide => Adenosyl cobyrinate hexaamide. Adenosyl cobyrinate a,c diamide + 4 L-Glutamine + 4 ATP + 4 H2O <=> Adenosyl cobyrinate hexaamide + 4 L-Glutamate + 4 Orthophosphate + 4 ADP (R05225, EC 6.3.5.10). Catalysed by adenosylcobyric acid synthase: AAY24_03980.
3. Adenosyl cobyrinate hexaamide => Adenosyl cobinamide. ATP + Adenosyl cobyrinate hexaamide + (R)-1-Aminopropan-2-ol <=> ADP + Orthophosphate + Adenosyl cobinamide (R07302, EC 6.3.1.10). Catalysed by cobalamin biosynthesis protein CobC: AAY24_03490; adenosylcobinamide-phosphate synthase: AAY24_03485.
4. Adenosyl cobinamide => Adenosyl cobinamide phosphate. Adenosyl cobinamide + ATP <=> Adenosyl cobinamide phosphate + ADP (R05221, EC 2.7.1.156). Catalysed by adenosylcobinamide kinase / adenosylcobinamide-phosphate guanylyltransferase: AAY24_03465. Alternatively: Adenosyl cobinamide + GTP <=> Adenosyl cobinamide phosphate + GDP (R06558, EC 2.7.1.156). Catalysed by adenosylcobinamide kinase / adenosylcobinamide-phosphate guanylyltransferase: AAY24_03465.
- Alternative to steps 3-4: Adenosyl cobyrinate hexaamide => Adenosyl cobinamide phosphate. Adenosyl cobyrinate hexaamide + D-1-Aminopropan-2-ol O-phosphate + ATP <=> Adenosyl cobinamide phosphate + ADP + Orthophosphate (R06529, EC 6.3.1.10). Catalysed by cobalamin biosynthesis protein CobC: AAY24_03490; adenosylcobinamide-phosphate synthase: AAY24_03485.
5. Adenosyl cobinamide phosphate => Adenosine-GDP-cobinamide. Adenosyl cobinamide phosphate + GTP <=> Adenosine-GDP-cobinamide + Diphosphate (R05222, EC 2.7.7.62). Catalysed by adenosylcobinamide kinase / adenosylcobinamide-phosphate guanylyltransferase: AAY24_03465.
6. New starting compound: Dimethylbenzimidazole => N1-(5-Phospho-alpha-D-ribosyl)-5,6-dimethylbenzimidazole. Reaction R04148. No gene is listed for this step.
7. N1-(5-Phospho-alpha-D-ribosyl)-5,6-dimethylbenzimidazole => alpha-Ribazole. N1-(5-Phospho-alpha-D-ribosyl)-5,6-dimethylbenzimidazole + H2O <=> alpha-Ribazole + Orthophosphate (R04594, EC 3.1.3.73). Catalysed by alpha-ribazole phosphatase: AAY24_03475.
8. Adenosine-GDP-cobinamide + alpha-Ribazole => Cobamide coenzyme. Cobamide coenzyme + GMP <=> Adenosine-GDP-cobinamide + alpha-Ribazole (R05223, EC 2.7.8.26). Catalysed by adenosylcobinamide-GDP ribazoletransferase: AAY24_03480.

## Further reactions
- Cobyrinate => Cob(II)yrinate a,c diamide. Cobyrinate + 2 L-Glutamine + 2 ATP + 2 H2O <=> Cob(II)yrinate a,c diamide + 2 L-Glutamate + 2 ADP + 2 Orthophosphate (R05815, EC 6.3.5.11). Catalysed by cobyrinic acid a,c-diamide synthase: AAY24_17360.
- Hydrogenobyrinate => Hydrogenobyrinate a,c diamide. Hydrogenobyrinate + 2 L-Glutamine + 2 ATP + 2 H2O <=> Hydrogenobyrinate a,c diamide + 2 Orthophosphate + 2 L-Glutamate + 2 ADP (R05224, EC 6.3.5.9). Catalysed by cobyrinic acid a,c-diamide synthase: AAY24_17360.
- Coproporphyrin III => Fe-coproporphyrin III. Fe-coproporphyrin III + 2 H+ <=> Coproporphyrin III + Fe2+ (R11329, EC 4.99.1.9). Catalysed by protoporphyrin/coproporphyrin ferrochelatase: hemH.
- Siroheme => 12,18-Didecarboxysiroheme. Siroheme <=> 12,18-Didecarboxysiroheme + 2 CO2 (R12000, EC 4.1.1.111). Catalysed by siroheme decarboxylase: AAY24_08970, AAY24_08975, AAY24_08980, AAY24_08985.
- Cob(I)yrinate a,c diamide => Adenosyl cobyrinate a,c diamide. Cob(I)yrinate a,c diamide + ATP <=> Adenosyl cobyrinate a,c diamide + Triphosphate (R05220, EC 2.5.1.17). Catalysed by cob(I)alamin adenosyltransferase: AAY24_15085; cob(I)alamin adenosyltransferase: AAY24_16795.
- Uroporphyrinogen I => Coproporphyrinogen I. Uroporphyrinogen I <=> Coproporphyrinogen I + 4 CO2 (R04972, EC 4.1.1.37). Catalysed by uroporphyrinogen decarboxylase: hemE.
- Fe2+ => Fe3+. Oxygen + 4 Fe2+ + 4 H+ <=> 4 Fe3+ + 2 H2O (R00078, EC 1.16.3.1). Catalysed by bacterioferritin: AAY24_04560, AAY24_04565.
- Heme => Heme O. Heme + H2O + trans,trans-Farnesyl diphosphate <=> Heme O + Diphosphate (R07411, EC 2.5.1.141). Catalysed by heme o synthase: AAY24_01550, AAY24_01805.
- Heme O => Heme A. Heme O + H2O + 2 Acceptor <=> Heme A + 2 Reduced acceptor (R07412, EC 1.17.99.9). Catalysed by heme a synthase: AAY24_01795.
- Heme => Biliverdin-IX-delta + Fe2+. Heme + 3 Reduced acceptor + 3 Oxygen <=> Biliverdin-IX-delta + CO + Fe2+ + 3 Acceptor + 3 H2O (R11816, EC 1.14.99.58). Catalysed by heme oxygenase (biliverdin-IX-beta and delta-forming): AAY24_06780.
- Heme => Biliverdin-IX-beta + Fe2+. Heme + 3 Reduced acceptor + 3 Oxygen <=> Biliverdin-IX-beta + CO + Fe2+ + 3 Acceptor + 3 H2O (R11817, EC 1.14.99.58). Catalysed by heme oxygenase (biliverdin-IX-beta and delta-forming): AAY24_06780.
- Dihydro-heme d1 => Heme d1. Dihydro-heme d1 + Acceptor <=> Heme d1 + Reduced acceptor (R12698). Catalysed by dihydro-heme d1 dehydrogenase: AAY24_08995.
- Cob(I)alamin => Cobamide coenzyme. ATP + Cob(I)alamin <=> Triphosphate + Cobamide coenzyme (R01492, EC 2.5.1.154, 2.5.1.17). Catalysed by cob(I)alamin adenosyltransferase: AAY24_15085; ethanolamine utilization cobalamin adenosyltransferase: AAY24_03050; cob(I)alamin adenosyltransferase: AAY24_16795.
- Cobinamide => Adenosyl cobinamide. ATP + Cobinamide <=> Triphosphate + Adenosyl cobinamide (R07268, EC 2.5.1.17). Catalysed by cob(I)alamin adenosyltransferase: AAY24_15085; cob(I)alamin adenosyltransferase: AAY24_16795.

## Modules complete in this genome
- Heme biosynthesis, plants and bacteria, glutamate => heme (M00121)
- Siroheme biosynthesis, glutamyl-tRNA => siroheme (M00846)
